A KEGG organism pathway
Organism: Limnospira indica (Prokaryotes > Bacteria > Cyanobacteriota > Limnospira)
The steps and any description are KEGG's general ones. This genome's genes are matched to them by orthology.
Only part of this genome's gene assignments is listed here.

Reaction sequence 1 (genes listed for only part of it)
1) D-Glucose 1-phosphate => dTDP-glucose. Reaction R02328.
2) dTDP-glucose => dTDP-4-oxo-6-deoxy-D-glucose. dTDP-glucose <=> dTDP-4-oxo-6-deoxy-D-glucose + H2O (R06513, EC 4.2.1.46). Catalysed by dTDP-glucose 4,6-dehydratase: rfbB (H2674_15770).
3) dTDP-4-oxo-6-deoxy-D-glucose <=> dTDP-4-dehydro-beta-L-rhamnose (R06514, EC 5.1.3.13). Catalysed by dTDP-4-dehydrorhamnose 3,5-epimerase: rfbC (H2674_09170).
4) dTDP-4-dehydro-beta-L-rhamnose => dTDP-L-rhamnose. Reaction R02777.

Further reactions
  D-Glucose 1-phosphate <=> D-Glucose 6-phosphate (R08639, EC 5.4.2.2). Catalysed by phosphoglucomutase: pgm (H2674_11990).

The pathway described above: Streptomycin biosynthesis - Limnospira indica
KEGG pathway lix00521
Class: Metabolism > Biosynthesis of other secondary metabolites

Modules complete in this genome
  dTDP-L-Rha biosynthesis, Glc-1P => dTDP-L-Rha (M00793)
